L-arginine biosynthesis in Haloarcula quadrata

Class: Amino-acid biosynthesis. Proteins placed by automatic annotation (unreviewed entries).

Sub-pathway: carbamoyl phosphate from bicarbonate
Step 1 of 1: carbamoyl-phosphate synthase (glutamine-hydrolyzing) (EC 6.3.5.5). Genes: carA (BDK61_3356, A0A495R9P4)
  hydrogencarbonate + L-glutamine + 2 ATP + H2O = carbamoyl phosphate + L-glutamate + 2 ADP + phosphate + 2 H(+) [RHEA:18633]
  L-glutamine + H2O = L-glutamate + NH4(+) [RHEA:15889]
Step 1 of 1: carbamoyl-phosphate synthase (glutamine-hydrolyzing) (EC 6.3.5.5); carbamoyl-phosphate synthase (ammonia) (EC 6.3.4.16). Genes: carB (BDK61_3359, A0A495R9K4)
  hydrogencarbonate + L-glutamine + 2 ATP + H2O = carbamoyl phosphate + L-glutamate + 2 ADP + phosphate + 2 H(+) [RHEA:18633]
  hydrogencarbonate + NH4(+) + 2 ATP = carbamoyl phosphate + 2 ADP + phosphate + 2 H(+) [RHEA:18029]

Sub-pathway: L-arginine from L-ornithine and carbamoyl phosphate
Step 2 of 3: argininosuccinate synthase (EC 6.3.4.5). Genes: argG (BDK61_0452, A0A495R1I3)
  L-citrulline + L-aspartate + ATP = 2-(N(omega)-L-arginino)succinate + AMP + diphosphate + H(+) [RHEA:10932]
Step 3 of 3: argininosuccinate lyase (EC 4.3.2.1). Genes: argH (BDK61_0453, A0A495R1Q2)
  2-(N(omega)-L-arginino)succinate = fumarate + L-arginine [RHEA:24020]

Not placed at a step:
Member: [amino-group carrier protein]-L-2-aminoadipate 6-kinase (EC 2.7.2.17); [amino-group carrier protein]-L-glutamate 6-kinase (EC 2.7.2.19). Genes: lysZ (BDK61_0457, A0A495R2C0)
  [amino-group carrier protein]-C-terminal-N-(1,4-dicarboxybutan-1-yl)-L-glutamine + ATP = [amino-group carrier protein]-C-terminal-N-(1-carboxy-5-phosphooxy-5-oxopentan-1-yl)-L-glutamine + ADP [RHEA:41944]
  [amino-group carrier protein]-C-terminal-gamma-(L-glutamyl)-L-glutamate + ATP = [amino-group carrier protein]-C-terminal-gamma-(5-phospho-L-glutamyl)-L-glutamate + ADP [RHEA:52632]
Member: [amino-group carrier protein]-5-phospho-L-glutamate reductase (EC 1.2.1.106); [amino-group carrier protein]-6-phospho-L-2-aminoadipate reductase (EC 1.2.1.103). Genes: lysY (BDK61_0456, A0A495R1J3)
  [amino-group carrier protein]-C-terminal-gamma-(L-glutamyl-5-semialdehyde)-L-glutamate + phosphate + NADP(+) = [amino-group carrier protein]-C-terminal-gamma-(5-phospho-L-glutamyl)-L-glutamate + NADPH + H(+) [RHEA:52668]
  [amino-group carrier protein]-C-terminal-N-(1-carboxy-5-oxopentan-1-yl)-L-glutamine + phosphate + NADP(+) = [amino-group carrier protein]-C-terminal-N-(1-carboxy-5-phosphooxy-5-oxopentan-1-yl)-L-glutamine + NADPH + H(+) [RHEA:41948]
Member: [amino-group carrier protein]-gamma-(L-ornithyl)-L-glutamate aminotransferase (EC 2.6.1.124); [amino group carrier protein]-gamma-(L-lysyl)-L-glutamate aminotransferase (EC 2.6.1.118). Genes: lysJ (BDK61_0458, A0A495R1J1)
  [amino-group carrier protein]-C-terminal-gamma-(L-ornithyl)-L-glutamate + 2-oxoglutarate = [amino-group carrier protein]-C-terminal-gamma-(L-glutamyl-5-semialdehyde)-L-glutamate + L-glutamate [RHEA:52672]
  [amino-group carrier protein]-C-terminal-gamma-(L-lysyl)-L-glutamate + 2-oxoglutarate = [amino-group carrier protein]-C-terminal-N-(1-carboxy-5-oxopentan-1-yl)-L-glutamine + L-glutamate [RHEA:41952]
Member: [amino group carrier protein]-ornithine hydrolase (EC 3.5.1.132); [amino group carrier protein]-lysine hydrolase (EC 3.5.1.130). Genes: lysK (BDK61_0459, A0A495R2T9)
  [amino-group carrier protein]-C-terminal-gamma-(L-ornithyl)-L-glutamate + H2O = [amino-group carrier protein]-C-terminal-L-glutamate + L-ornithine [RHEA:52676]
  [amino-group carrier protein]-C-terminal-gamma-(L-lysyl)-L-glutamate + H2O = [amino-group carrier protein]-C-terminal-L-glutamate + L-lysine [RHEA:48684]
